Molybdopterin biosynthesis in Dickeya poaceiphila

Class: Cofactor biosynthesis. Proteins placed by automatic annotation (unreviewed entries).

Member: molybdopterin synthase (EC 2.8.1.12). Genes: moaE (Dpoa569_0002278, A0A5B8I7J3)
  2 [molybdopterin-synthase sulfur-carrier protein]-C-terminal-Gly-aminoethanethioate + cyclic pyranopterin phosphate + H2O = molybdopterin + 2 [molybdopterin-synthase sulfur-carrier protein]-C-terminal Gly-Gly + 2 H(+) [RHEA:26333]
Member: molybdopterin adenylyltransferase (EC 2.7.7.75). Genes: Dpoa569_0000560 (A0A5B8I211)
  molybdopterin + ATP + H(+) = adenylyl-molybdopterin + diphosphate [RHEA:31331]
Member: molybdopterin molybdotransferase (EC 2.10.1.1). Genes: moeA (Dpoa569_0002306, A0A5B8HLU3)
  adenylyl-molybdopterin + molybdate = Mo-molybdopterin + AMP + H(+) [RHEA:35047]
Member: GTP 3',8-cyclase (EC 4.1.99.22). Genes: moaA (Dpoa569_0002282, A0A5B8HLQ8)
  GTP + AH2 + S-adenosyl-L-methionine = (8S)-3',8-cyclo-7,8-dihydroguanosine 5'-triphosphate + 5'-deoxyadenosine + L-methionine + A + H(+) [RHEA:49576]
Member: cyclic pyranopterin monophosphate synthase (EC 4.6.1.17). Genes: moaC (Dpoa569_0002280, A0A5B8I7T8)
  (8S)-3',8-cyclo-7,8-dihydroguanosine 5'-triphosphate = cyclic pyranopterin phosphate + diphosphate [RHEA:49580]
Other members. Genes: moaD (Dpoa569_0002279, A0A5B8I5Z7), moaB (Dpoa569_0002281, A0A5B8I7I1)
